FRAT1: predicted functional interactions
Reactome functional interaction network. Organism: Homo sapiens.

FRAT1 has a predicted functional interaction (classifier score) with FRAT2 (0.89).